Thiamine transporter 1 (Folate transporter 1, Slc19a1, UniProt P41438)

Organism: Mus musculus

Function:
Transporter for the intake of folate, reduced folates and methotrexate.

Transport:
Thiamine: Extracellular Space => Cytoplasm; transporter in Cell Membrane